Pathway: Ribosome - Herbaspirillum huttiense
KEGG pathway hhf03010
Organism: Herbaspirillum huttiense (Prokaryotes > Bacteria > Betaproteobacteria > Herbaspirillum)
Derived from the reference map by orthology, which does not show that the pathway is active here.
Only part of this genome's gene assignments is listed here.
Class: Genetic Information Processing > Translation

Genes:
rrf (E2K99_19905): 5S ribosomal RNA [K01985]
rplA (E2K99_00720): large subunit ribosomal protein L1 [K02863]
rplK (E2K99_00715): large subunit ribosomal protein L11 [K02867]
rplM (E2K99_19685): large subunit ribosomal protein L13 [K02871]
rplN (E2K99_00830): large subunit ribosomal protein L14 [K02874]
rplO (E2K99_00875): large subunit ribosomal protein L15 [K02876]
rplP (E2K99_00815): large subunit ribosomal protein L16 [K02878]
rplQ (E2K99_00915): large subunit ribosomal protein L17 [K02879]
rplB (E2K99_00795): large subunit ribosomal protein L2 [K02886]
rplT (E2K99_10070): large subunit ribosomal protein L20 [K02887]
rplU (E2K99_02090): large subunit ribosomal protein L21 [K02888]
rplX (E2K99_00835): large subunit ribosomal protein L24 [K02895]
E2K99_20135: 50S ribosomal protein L25/general stress protein Ctc [K02897]
rpmB (E2K99_05720): large subunit ribosomal protein L28 [K02902]
rplC (E2K99_00780): large subunit ribosomal protein L3 [K02906]
rpmD (E2K99_00870): large subunit ribosomal protein L30 [K02907]
E2K99_04160: type B 50S ribosomal protein L31 [K02909]
rpmF (E2K99_09790): large subunit ribosomal protein L32 [K02911]
rpmG (E2K99_05715): large subunit ribosomal protein L33 [K02913]
E2K99_22385: 50S ribosomal protein L34 [K02914]
rpmI (E2K99_10065): large subunit ribosomal protein L35 [K02916]
rpmJ (E2K99_00890): large subunit ribosomal protein L36 [K02919]
rplD (E2K99_00785): large subunit ribosomal protein L4 [K02926]
rplE (E2K99_00840): large subunit ribosomal protein L5 [K02931]
rplF (E2K99_00855): large subunit ribosomal protein L6 [K02933]
E2K99_00730: 50S ribosomal protein L7/L12 [K02935]
rpsJ (E2K99_00775): small subunit ribosomal protein S10 [K02946]
rpsK (E2K99_00900): small subunit ribosomal protein S11 [K02948]
rpsL (E2K99_00755): small subunit ribosomal protein S12 [K02950]
rpsM (E2K99_00895): small subunit ribosomal protein S13 [K02952]
rpsN (E2K99_00845): small subunit ribosomal protein S14 [K02954]
rpsO (E2K99_08870): small subunit ribosomal protein S15 [K02956]
rpsP (E2K99_07605): small subunit ribosomal protein S16 [K02959]
rpsQ (E2K99_00825): small subunit ribosomal protein S17 [K02961]
rpsR (E2K99_10860): small subunit ribosomal protein S18 [K02963]
rpsS (E2K99_00800): small subunit ribosomal protein S19 [K02965]
rpsB (E2K99_11370): small subunit ribosomal protein S2 [K02967]
rpsT (E2K99_06980): small subunit ribosomal protein S20 [K02968]
rpsU (E2K99_04200): small subunit ribosomal protein S21 [K02970]
rpsC (E2K99_00810): small subunit ribosomal protein S3 [K02982]
rpsD (E2K99_00905): small subunit ribosomal protein S4 [K02986]
rpsF (E2K99_10850): small subunit ribosomal protein S6 [K02990]
rpsG (E2K99_00760): small subunit ribosomal protein S7 [K02992]
rpsH (E2K99_00850): small subunit ribosomal protein S8 [K02994]
rpsI (E2K99_19680): small subunit ribosomal protein S9 [K02996]
